# ABC transporters - Shewanella mesophila
KEGG pathway smes02010
Organism: Shewanella mesophila (Prokaryotes > Bacteria > other Gammaproteobacteria > Shewanella)
The steps and any description are KEGG's general ones. This genome's genes are matched to them by orthology.
Only part of this genome's gene assignments is listed here.
Class: Environmental Information Processing > Membrane transport

Interactions and regulation (reference wiring, genes placed by orthology):
- Key: -> activation, -| inhibition, => induced expression, =| repressed expression, --- binding, -+- dissociation, ..> indirect effect, -/- lost interaction, ... state change.
- Orthophosphate is linked to the complex of pstB + pstA + K0I73_07935 [pstC] + K0I73_05660 [pstS] (relation type not given)
- Tungstate is linked to K0I73_18270 [tupC] (relation type not given)
- Orthophosphoric monoester is linked to K0I73_11080 [phnC] (relation type not given)
- Sodium cation is linked to the complex of K0I73_18745 [natA] + K0I73_18750 [natB] (relation type not given)
- Fe3+ is linked to K0I73_14815 [afuC] (relation type not given)
- Molybdate is linked to the complex of K0I73_00415 [modC] + modB (relation type not given)
- Lipoprotein is linked to lolD (relation type not given)
- Putrescine is linked to potA (relation type not given)
- L-Arginine/L-Lysine/L-Histidine is linked to K0I73_15990 [artR] (relation type not given)
- Lipopolysaccharide is linked to the complex of lptB + lptG + lptF (relation type not given)
- Heme is linked to the complex of ccmA + ccmB (relation type not given)
- L-Valine/L-Leucine/L-Isoleucine is linked to the complex of K0I73_06320 [livF] + K0I73_06315 [livK] (relation type not given)
- Phospholipid is linked to the complex of mlaE + mlaD (relation type not given)
- AI-2/D-Ribose/D-Xylose is linked to K0I73_04140 [rbsB] (relation type not given)

Genes:
- K0I73_06320: ABC transporter ATP-binding protein [K01996]
- K0I73_06315: ABC transporter substrate-binding protein [K01999]
- K0I73_14815: ABC transporter ATP-binding protein [K02010; EC 7.2.2.7]
- K0I73_00415: ABC transporter ATP-binding protein [K02017; EC 7.3.2.5]
- modB (K0I73_00410): molybdate transport system permease protein [K02018]
- pstB (K0I73_07945): phosphate ABC transporter ATP-binding protein PstB [K02036; EC 7.3.2.1]
- K0I73_07935: ABC transporter permease subunit [K02037]
- pstA (K0I73_07940): phosphate transport system permease protein [K02038]
- K0I73_05660: phosphate ABC transporter substrate-binding protein PstS family protein [K02040]
- K0I73_11080: ATP-binding cassette domain-containing protein [K02041; EC 7.3.2.2]
- mlaE (K0I73_02795): phospholipid/cholesterol/gamma-HCH transport system permease protein [K02066]
- mlaD (K0I73_02800): phospholipid/cholesterol/gamma-HCH transport system substrate-binding protein [K02067]
- ccmA (K0I73_00905): cytochrome c biogenesis heme-transporting ATPase CcmA [K02193; EC 7.6.2.5]
- ccmB (K0I73_00900): heme exporter protein B [K02194]
- ccmD (K0I73_00890): heme exporter protein D [K02196]
- K0I73_18270: ABC transporter ATP-binding protein [K06857; EC 7.3.2.6]
- lptB (K0I73_02760): LPS export ABC transporter ATP-binding protein [K06861; EC 7.5.2.5]
- lptF (K0I73_14480): lipopolysaccharide export system permease protein [K07091]
- K0I73_18750: ABC transporter permease subunit [K09696]
- K0I73_18745: ATP-binding cassette domain-containing protein [K09697; EC 7.2.2.4]
- lolD (K0I73_07660): lipoprotein-releasing system ATP-binding protein [K09810; EC 7.6.2.-]
- ftsX (K0I73_17765): cell division transport system permease protein [K09811]
- ftsE (K0I73_17770): cell division transport system ATP-binding protein [K09812]
- K0I73_04140: substrate-binding domain-containing protein [K10439]
- potA (K0I73_14305): polyamine ABC transporter ATP-binding protein [K11076; EC 7.6.2.16]
- msbA (K0I73_07685): lipid A export permease/ATP-binding protein MsbA [K11085; EC 7.5.2.6]
- lptG (K0I73_14475): lipopolysaccharide export system permease protein [K11720]
- cydC (K0I73_03335): ATP-binding cassette, subfamily C, bacterial CydC [K16012]
- cydD (K0I73_03330): ATP-binding cassette, subfamily C, bacterial CydD [K16013]
- K0I73_15990: amino acid ABC transporter ATP-binding protein [K23060; EC 7.4.2.1]
